chorismate biosynthesis from 3-dehydroquinate

Organism: Manihot esculenta
Source: CassavaCyc table of unknown date (computationally predicted pathway/genome database)

Reactions in order:
1. shikimate + NAD(P)+ => 3-dehydroshikimate + NAD(P)H + H+ (EC 1.1.1.282; RXN-7968)
   no enzyme is linked to this step in the database
   follows step 3
2. 3-dehydroquinate => H2O + 3-dehydroshikimate (EC 4.2.1.10; 3-DEHYDROQUINATE-DEHYDRATASE-RXN)
   enzyme: 3-dehydroquinate dehydratase, encoded by Manes.05G068500, Manes.09G160900, Manes.09G161100, Manes.09G161200, Manes.12G070400
3. H+ + 3-dehydroshikimate + NADPH => shikimate + NADP+ (EC 1.1.1.25; SHIKIMATE-5-DEHYDROGENASE-RXN)
   enzyme: shikimate dehydrogenase, encoded by Manes.05G068500, Manes.09G160900, Manes.09G161100, Manes.09G161200, Manes.12G070400
   follows step 1
4. shikimate + ATP => H+ + shikimate 3-phosphate + ADP (EC 2.7.1.71; SHIKIMATE-KINASE-RXN)
   enzyme: shikimate kinase, encoded by Manes.02G200900, Manes.12G142800
5. shikimate 3-phosphate + phosphoenolpyruvate => 5-enolpyruvoyl-shikimate 3-phosphate + phosphate (EC 2.5.1.19; 2.5.1.19-RXN)
   enzyme: 3-phosphoshikimate 1-carboxyvinyltransferase, encoded by Manes.01G266800, Manes.05G046900
6. 5-enolpyruvoyl-shikimate 3-phosphate => phosphate + chorismate (EC 4.2.3.5; CHORISMATE-SYNTHASE-RXN)
   enzyme: chorismate synthase, encoded by Manes.10G045200

Genes (10): Manes.05G068500, Manes.09G160900, Manes.09G161100, Manes.09G161200, Manes.12G070400, Manes.02G200900, Manes.12G142800, Manes.01G266800, Manes.05G046900, Manes.10G045200

Identifier: PWY-6163
Pathway class: Chorismate Biosynthesis
Part of: chorismate biosynthesis I
Linked pathways: 3-dehydroquinate -> 3-dehydroquinate biosynthesis I
Evidence in the reference record: experimental

Summary (from the reference record of this pathway):
Background In this pathway chorismate is synthesized from 3-dehydroquinate. The pathway is found in prokaryotes (both bacteria and archaea) and several eukaryotes, including ascomycete fungi, apicomplexans, plants and algae [PMID 16963634]. However, it's starting point, 3-dehydroquinate, can be synthesized in different routes. In most microorganisms it is synthesized from D-erythrose 4-phosphate (see 3-dehydroquinate biosynthesis I), but the methanogens of the Euryarchaeota phylum utilize an alternative route [PMID 15182204] (see 3-dehydroquinate biosynthesis II (archaea)). Chorismate is an intermediate in the synthesis of the three aromatic amino acids: L-phenylalanine, L-tyrosine and L-tryptophan. These amino acids serve as substrates in other pathways for secondary metabolites such as alkaloids, flavonoids, lignin, coumarin, indole derivatives and other phenolic compounds [PMID 22296303]. Shikimate is an important intermediate in the chorismate biosynthetic pathway. It was first isolated from Japanese star anise. Shikimate is used for the production of some antiviral drugs used to halt the spread of the flu virus, but as a biosynthetic intermediate, it is usually not found in high concentrations in organisms. Shikimate can be easily harvested from the needles of several species of pine trees, and biosynthetic pathways in Escherichia coli have been enhanced to obtain sufficient amounts of the metabolite for commercial use. About this Pathway 3-deoxy-d-arabino-heptulosonate 7-phosphate synthase (DAHP synthase) catalyzes the condensation of phosphoenolpyruvate and D-erythrose 4-phosphate to form 3-deoxy-D-arabino-heptulosonate 7-phosphate (DAHP). It is a crucial enzyme that controls flux through the chorismate pathway in plants [PMID 22296303]. Three different isoforms of the enzyme encoded by aroF, aroG and aroH are expressed in Escherichia coli and these enzymes are subject to feedback inhibition by the aromatic amino acids produced [PMID 4884590]. 3-dehydroquinate synthase catalyzes the transformation of DAHP to 3-dehydroquinate (DHQ). While this reaction requires NAD as a cofactor, there is no net use of NAD as the reaction regenerates it. 3-dehydroquinate dehydratase hydrolyzes DHQ to 3-dehydroshikimate which is subsequently reduced to shikimate by shikimate dehydrogenase. Shikimate kinase catalyzes the fifth reaction in chorismate biosynthesis. The kinase forms a complex with the bifunctional DAHP synthase-chorismate mutase enzyme. The complex may serve as a regulatory unit [PMID 170268]. 5-enolpyruvoylshikimate-3-phosphate synthase catalyzes the penultimate step in chorismate biosynthesis. The synthase is activated by ammonium ions and exhibits allosteric behavior. Glyphosate (N-phosphonomethyl glycine) acts as a competitive inhibitor with respect to PEP and as a partial uncompetitive inhibitor with respect to shikimate 3-P [PMID 3111378, 7744055, 7589547]. Chorismate synthase acts in the shikimate pathway. It catalyses the conversion of 5-enolpyruvylshikimate 3-phosphate into chorismate, the key branch-point intermediate in aromatic biosynthesis.
